Protein lipoylation via endogenous pathway in Acinetobacter piscicola

Class: Protein modification. Proteins placed by automatic annotation (unreviewed entries).

Sub-pathway: protein N(6)-(lipoyl)lysine from octanoyl-[acyl-carrier-protein]
Step 1 of 2: lipoyl(octanoyl) transferase (EC 2.3.1.181). Genes: lipB (G0028_05025, A0A7S6VUT1)
  octanoyl-[ACP] + L-lysyl-[protein] = N(6)-octanoyl-L-lysyl-[protein] + holo-[ACP] + H(+) [RHEA:17665]
Step 2 of 2: lipoyl synthase (EC 2.8.1.8). Genes: lipA (G0028_12940, A0A4Q4GTE4)
  [[Fe-S] cluster scaffold protein carrying a second [4Fe-4S](2+) cluster] + N(6)-octanoyl-L-lysyl-[protein] + 2 oxidized [2Fe-2S]-[ferredoxin] + 2 S-adenosyl-L-methionine + 4 H(+) = [[Fe-S] cluster scaffold protein] + N(6)-[(R)-dihydrolipoyl]-L-lysyl-[protein] + 4 Fe(3+) + 2 hydrogen sulfide + 2 5'-deoxyadenosine + 2 L-methionine + 2 reduced [2Fe-2S]-[ferredoxin] [RHEA:16585]
